# Antigen processing and presentation - Mesocricetus auratus (golden hamster)
KEGG pathway maua04612
Organism: Mesocricetus auratus (golden hamster) (Eukaryotes > Animals > Mammals > Rodents)
The steps and any description are KEGG's general ones. This genome's genes are matched to them by orthology.
Class: Organismal Systems > Immune system

## Interactions and regulation (reference wiring, genes placed by orthology)
* Key: -> activation, -| inhibition, => induced expression, =| repressed expression, --- binding, -+- dissociation, ..> indirect effect, -/- lost interaction, ... state change.
* Ifng -> Psme1 group (Psme1, Psme2, Psme3, 101838440 [PSME3])
* Tnf -> Psme1 group
* Tapbp --- 101822540 [MHC1] group (101822540 [MHC1], 101822814 [MHC1], 101823249 [MHC1], 101826335 [MHC1], 101827117 [MHC1], 101827385 [MHC1], 101827397 [MHC1], 101829498 [MHC1], 101829769 [MHC1], 101830304 [MHC1], 101830573 [MHC1], 101831377 [MHC1], 101831640 [MHC1], 101831914 [MHC1], 101832429 [MHC1], 101832695 [MHC1], 101835748 [MHC1], 101836270 [MHC1], 101837025 [MHC1], 106020750 [MHC1], 106022645 [MHC1], 106022689 [MHC1], 106023121 [MHC1], 110343676 [MHC1], 121132772 [MHC1], 121134233 [MHC1], 121134329 [MHC1], 121134364 [MHC1], 121134365 [MHC1], 121134366 [MHC1], 121134367 [MHC1], 121134368 [MHC1], 121134370 [MHC1], 121134375 [MHC1], 121138056 [MHC1], 121138057 [MHC1], 121138192 [MHC1], 121138339 [MHC1], 121138458 [MHC1], 121138587 [MHC1]); Tap1/Tap2
* 101822540 [MHC1] group ... 101822540 [MHC1] group
* 101822540 [MHC1] group -> 101828154 [KLRD1] group (101828154 [KLRD1], 101842560 [KIR3DL], 121135316 [KIR3DL], 121135317 [KIR3DL])
* Cd8a/Cd8b --- 101822540 [MHC1] group
* Lgmn -> Cd74
* Cd74 ... Cd74
* Ctsb/Ctsv/Ctss -> Cd74
* 101822444 [MHC2] group (101822444 [MHC2], 101822719 [MHC2], 101828355 [MHC2], 101829780 [MHC2], 101833734 [MHC2], 101834602 [MHC2], 101834868 [MHC2], 101837127 [MHC2], 101843733 [MHC2], 101844256 [MHC2], 101844521 [MHC2], 101844787 [MHC2], 110339725 [MHC2], 110339871 [MHC2]) -> Cd74
* Cd4 --- 101822444 [MHC2] group
* Ciita -> Rfx5/Rfxank/Rfxap; Creb1; Nfya/Nfyb/Nfyc
* 101822444 [MHC2] group ... 101822444 [MHC2] group

## Genes
* Ctsb (101843949): cathepsin B [K01363; EC 3.4.22.1]
* Ctsv (101825242): cathepsin L2 precursor [K01365; EC 3.4.22.15]
* Ctss (101842997): cathepsin S isoform X1 [K01368; EC 3.4.22.27]
* Lgmn (101823798): legumain [K01369; EC 3.4.22.34]
* Tnf (101843732): tumor necrosis factor [K03156]
* 101828609: heat shock 70 kDa protein 1-like [K03283]
* 101830239: heat shock 70 kDa protein 1A [K03283]
* Hspa8 (101844643): heat shock cognate 71 kDa protein [K03283]
* 121134227: heat shock 70 kDa protein 1A [K03283]
* 121140148: LOW QUALITY PROTEIN: heat shock cognate 71 kDa protein-like [K03283]
* Hsp90aa1 (101829781): heat shock protein HSP 90-alpha [K04079]
* 101833905: LOW QUALITY PROTEIN: heat shock protein HSP 90-beta-like [K04079]
* Hsp90ab1 (101837956): heat shock protein HSP 90-beta [K04079]
* 110342745: heat shock protein HSP 90-alpha-like [K04079]
* Ifng (101825431): interferon gamma precursor [K04687]
* Tap1 (106022611): antigen peptide transporter 1 isoform X1 [K05653; EC 7.4.2.14]
* Tap2 (101835124): antigen peptide transporter 2 precursor [K05654; EC 7.4.2.14]
* Creb1 (101838929): cyclic AMP-responsive element-binding protein 1 [K05870]
* Cd4 (101836856): T-cell surface glycoprotein CD4 isoform X1 [K06454]
* Cd8a (101841812): T-cell surface glycoprotein CD8 alpha chain [K06458]
* Cd8b (110342005): T-cell surface glycoprotein CD8 beta chain [K06459]
* Cd74 (101841546): HLA class II histocompatibility antigen gamma chain isoform X2 [K06505]
* 101828154: natural killer cells antigen CD94 [K06516]
* Psme1 (101835816): proteasome activator subunit 1 (PA28 alpha) [K06696]
* Psme2 (101836765): proteasome activator subunit 2 (PA28 beta) [K06697]
* Psme3 (101827841): proteasome activator complex subunit 3 isoform X2 [K06698]
* 101838440: LOW QUALITY PROTEIN: proteasome activator complex subunit 3-like [K06698]
* 101822540: HLA class I histocompatibility antigen, A alpha chain-like [K06751]
* 101822814: saoe class I histocompatibility antigen, C alpha chain isoform X1 [K06751]
* 101823249: H-2 class I histocompatibility antigen, Q10 alpha chain isoform X1 [K06751]
* 101826335: saoe class I histocompatibility antigen, A alpha chain [K06751]
* 101827117: saoe class I histocompatibility antigen, C alpha chain-like [K06751]
* 101827385: class I histocompatibility antigen, Gogo-A*0501 alpha chain-like [K06751]
* 101827397: patr class I histocompatibility antigen, A-126 alpha chain-like [K06751]
* 101829498: HLA class I histocompatibility antigen, alpha chain F [K06751]
* 101829769: saoe class I histocompatibility antigen, C alpha chain [K06751]
* 101830304: H-2 class I histocompatibility antigen, alpha chain-like [K06751]
* 101830573: H-2 class I histocompatibility antigen, Q10 alpha chain-like isoform X1 [K06751]
* 101831377: H-2 class I histocompatibility antigen, Q10 alpha chain isoform X1 [K06751]
* 101831640: patr class I histocompatibility antigen, A-2 alpha chain-like isoform X3 [K06751]
* 101831914: H-2 class I histocompatibility antigen, alpha chain-like isoform X1 [K06751]
* 101832429: LOW QUALITY PROTEIN: H-2 class I histocompatibility antigen, Q9 alpha chain [K06751]
* 101832695: H-2 class I histocompatibility antigen, D-37 alpha chain isoform X1 [K06751]
* 101835748: H-2 class I histocompatibility antigen, D-K alpha chain-like isoform X1 [K06751]
* 101836270: H-2 class I histocompatibility antigen, Q10 alpha chain-like [K06751]
* 101837025: H-2 class I histocompatibility antigen, Q10 alpha chain-like isoform X1 [K06751]
* 106020750: patr class I histocompatibility antigen, CH28 alpha chain-like [K06751]
* 106022645: H-2 class I histocompatibility antigen, D-P alpha chain-like [K06751]
* 106022689: H-2 class I histocompatibility antigen, Q10 alpha chain isoform X1 [K06751]
* 106023121: H-2 class I histocompatibility antigen, Q10 alpha chain-like isoform X1 [K06751]
* 110343676: H-2 class I histocompatibility antigen, L-D alpha chain-like [K06751]
* 121132772: H-2 class I histocompatibility antigen, Q10 alpha chain-like isoform X1 [K06751]
* 121134233: class I histocompatibility antigen, Gogo-OKO alpha chain-like [K06751]
* 121134329: H-2 class I histocompatibility antigen, Q10 alpha chain-like isoform X1 [K06751]
* 121134364: patr class I histocompatibility antigen, A-2 alpha chain-like [K06751]
* 121134365: class I histocompatibility antigen, Gogo-B*0101 alpha chain-like [K06751]
* 121134366: class I histocompatibility antigen, B alpha chain-like [K06751]
* 121134367: patr class I histocompatibility antigen, A-126 alpha chain-like [K06751]
* 121134368: class I histocompatibility antigen, Gogo-A*0101 alpha chain-like [K06751]
* 121134370: class I histocompatibility antigen, Gogo-A*0501 alpha chain-like [K06751]
* 121134375: H-2 class I histocompatibility antigen, D-D alpha chain-like [K06751]
* 121138056: patr class I histocompatibility antigen, A-126 alpha chain-like [K06751]
* 121138057: class I histocompatibility antigen, Gogo-A*0101 alpha chain-like [K06751]
* 121138192: patr class I histocompatibility antigen, A-126 alpha chain-like [K06751]
* 121138339: RT1 class I histocompatibility antigen, AA alpha chain-like [K06751]
* 121138458: H-2 class I histocompatibility antigen, alpha chain-like [K06751]
* 121138587: H-2 class I histocompatibility antigen, alpha chain-like [K06751]
* 101822444: RLA class II histocompatibility antigen, DP alpha-1 chain [K06752]
* 101822719: HLA class II histocompatibility antigen, DP beta 1 chain isoform X1 [K06752]
* 101828355: H-2 class II histocompatibility antigen, E-U alpha chain [K06752]
* 101829780: H-2 class II histocompatibility antigen, I-E beta chain-like [K06752]
* 101833734: H-2 class II histocompatibility antigen, I-E beta chain-like [K06752]
* 101834602: H-2 class II histocompatibility antigen, A-U alpha chain [K06752]
* 101834868: rano class II histocompatibility antigen, A beta chain [K06752]
* 101837127: HLA class II histocompatibility antigen, DO alpha chain isoform X1 [K06752]
* 101843733: H-2 class II histocompatibility antigen, E-D beta chain-like [K06752]
* 101844256: HLA class II histocompatibility antigen, DO beta chain [K06752]
* 101844521: class II histocompatibility antigen, M beta 1 chain [K06752]
* 101844787: class II histocompatibility antigen, M alpha chain [K06752]
* 110339725: H-2 class II histocompatibility antigen, E-D beta chain-like [K06752]
* 110339871: H-2 class II histocompatibility antigen, E-S beta chain-like [K06752]
* 101842560: killer cell immunoglobulin-like receptor 3DL1 [K07980]
* 121135316: killer cell immunoglobulin-like receptor 3DL1 [K07980]
* 121135317: killer cell immunoglobulin-like receptor 3DL1 [K07980]
* Canx (101828013): calnexin precursor [K08054]
* B2m (101843036): LOW QUALITY PROTEIN: beta-2-microglobulin [K08055]
* Pdia3 (101840081): protein disulfide-isomerase A3 [K08056; EC 5.3.4.1]
* 101836611: calreticulin [K08057]
* Calr (101838124): calreticulin [K08057]
* Tapbp (101829214): TAP binding protein (tapasin) [K08058]
* Ifi30 (101829305): interferon, gamma-inducible protein 30 [K08059]
* Ciita (101825611): MHC class II transactivator isoform X1 [K08060; EC 2.7.11.1]
* Rfx5 (101833879): DNA-binding protein RFX5 [K08061]
* Rfxank (101836168): DNA-binding protein RFXANK isoform X3 [K08062]
* Rfxap (101823038): regulatory factor X-associated protein [K08063]
* Nfya (101834455): nuclear transcription factor Y subunit alpha isoform X1 [K08064]
* Nfyb (101843839): nuclear transcription factor Y subunit beta isoform X1 [K08065]
* Nfyc (101839606): nuclear transcription factor Y subunit gamma [K08066]
* Hspa4 (101822642): heat shock 70kDa protein 4 [K09489]
* Hspa5 (101822689): endoplasmic reticulum chaperone BiP [K09490; EC 5.6.1.10]
* Hspa2 (121139326): heat shock-related 70 kDa protein 2 isoform X1 [K26598]
* Tapbpl (106022314): tapasin-related protein [K28445]
